Pathway: Nucleotide excision repair - Oncorhynchus keta (chum salmon)
KEGG pathway oke03420
Organism: Oncorhynchus keta (chum salmon) (Eukaryotes > Animals > Fishes > other Teleostei)
The steps and any description are KEGG's general ones. This genome's genes are matched to them by orthology.
Class: Genetic Information Processing > Replication and repair

Genes
* cdk7 (118393307): cyclin-dependent kinase 7 [K02202; EC 2.7.11.22, 2.7.11.23]
* pole (118358058): DNA polymerase epsilon catalytic subunit A [K02324; EC 2.7.7.7]
* pole2 (118362241): DNA polymerase epsilon subunit 2 isoform X1 [K02325; EC 2.7.7.7]
* pole3 (118387309): DNA polymerase epsilon subunit 3 [K02326; EC 2.7.7.7]
* pold1 (118383450): DNA polymerase delta catalytic subunit isoform X1 [K02327; EC 2.7.7.7]
* pold2 (118373266): DNA polymerase delta subunit 2 [K02328]
* 118368684: LOW QUALITY PROTEIN: DNA-directed RNA polymerase II subunit RPB1-like [K03006; EC 2.7.7.6]
* 118392703: LOW QUALITY PROTEIN: DNA-directed RNA polymerase II subunit RPB1 [K03006; EC 2.7.7.6]
* 118360279: DNA-directed RNA polymerases I, II, and III subunit RPABC5 isoform X1 [K03007]
* 118393984: DNA-directed RNA polymerases I, II, and III subunit RPABC5 [K03007]
* polr2j (118391097): DNA-directed RNA polymerase II subunit RPB11-a [K03008]
* 118374324: DNA-directed RNA polymerases I, II, and III subunit RPABC4 [K03009]
* 118375477: DNA-directed RNA polymerases I, II, and III subunit RPABC4 [K03009]
* 118363527: DNA-directed RNA polymerase II subunit RPB2-like [K03010; EC 2.7.7.6]
* 118378540: DNA-directed RNA polymerase II subunit RPB2 isoform X1 [K03010; EC 2.7.7.6]
* polr2c (118401339): DNA-directed RNA polymerase II subunit RPB3 isoform X1 [K03011]
* polr2d (118397370): DNA-directed RNA polymerase II subunit RPB4 [K03012]
* polr2eb (118373928): DNA-directed RNA polymerases I, II, and III subunit RPABC1 [K03013]
* 118365474: DNA-directed RNA polymerases I, II, and III subunit RPABC2 [K03014]
* 118384599: DNA-directed RNA polymerases I, II, and III subunit RPABC2 isoform X1 [K03014]
* polr2g (118379479): DNA-directed RNA polymerase II subunit RPB7 [K03015]
* 118381859: DNA-directed RNA polymerase II subunit RPB7 [K03015]
* polr2h (118374955): DNA-directed RNA polymerases I, II, and III subunit RPABC3 [K03016]
* polr2i (118398268): DNA-directed RNA polymerase II subunit RPB9 [K03017]
* gtf2h1 (118374316): general transcription factor IIH subunit 1 [K03141]
* gtf2h2 (118374744): general transcription factor IIH subunit 2 isoform X1 [K03142]
* gtf2h3 (118393224): general transcription factor IIH subunit 3 isoform X1 [K03143]
* gtf2h4 (118376055): general transcription factor IIH subunit 4 isoform X1 [K03144]
* pold3 (118390413): DNA polymerase delta subunit 3 [K03504]
* pold4 (118362973): DNA polymerase delta subunit 4 [K03505]
* pole4 (118375114): DNA polymerase epsilon subunit 4 [K03506; EC 2.7.7.7]
* 118388917: DNA polymerase epsilon subunit 4-like [K03506; EC 2.7.7.7]
* 118365448: RING-box protein 1 [K03868; EC 2.3.2.32]
* 118384582: RING-box protein 1 [K03868; EC 2.3.2.32]
* 118371716: proliferating cell nuclear antigen-like [K04802]
* 118393361: proliferating cell nuclear antigen [K04802]
* ccnh (118358030): cyclin-H isoform X1 [K06634]
* rpa1 (118362814): replication protein A 70 kDa DNA-binding subunit isoform X1 [K07466]
* 118397462: replication protein A 70 kDa DNA-binding subunit-like [K07466]
* ddb2 (118381105): DNA damage-binding protein 2 isoform X1 [K10140]
* ercc8 (118358516): LOW QUALITY PROTEIN: DNA excision repair protein ERCC-8 [K10570]
* 118363630: cullin-4B-like isoform X1 [K10609]
* cul4a (118378247): cullin-4A isoform X1 [K10609]
* 118380159: cullin-4B-like isoform X1 [K10609]
* 118357490: DNA damage-binding protein 1 [K10610]
* 118393652: DNA damage-binding protein 1-like isoform X2 [K10610]
* 118364258: replication protein A 32 kDa subunit-like [K10739]
* 118367332: replication protein A 32 kDa subunit-like [K10739]
* 118399489: replication protein A 32 kDa subunit-like isoform X1 [K10739]
* 118375838: replication protein A 14 kDa subunit-like [K10740]
* 118399512: replication protein A 14 kDa subunit [K10740]
* lig1 (118401777): DNA ligase 1 [K10747; EC 6.5.1.1, 6.5.1.6, 6.5.1.7]
* rfc1 (127924714): LOW QUALITY PROTEIN: replication factor C subunit 1 [K10754]
* 118359116: replication factor C subunit 4-like isoform X1 [K10755]
* rfc2 (118389984): replication factor C subunit 2 [K10755]
* 118391329: replication factor C subunit 4-like [K10755]
* rfc5 (118371985): replication factor C subunit 5 [K10756]
* rfc3 (127933016): replication factor C subunit 3 isoform X1 [K10756]
* xpc (118361310): DNA repair protein complementing XP-C cells [K10838]
* 118377935: UV excision repair protein RAD23 homolog A-like isoform X1 [K10839]
* 118384633: UV excision repair protein RAD23 homolog A-like isoform X1 [K10839]
* 118387938: UV excision repair protein RAD23 homolog B-like isoform X1 [K10839]
* 118388785: UV excision repair protein RAD23 homolog B-like [K10839]
* 118391566: UV excision repair protein RAD23 homolog B-like [K10839]
* 118401408: UV excision repair protein RAD23 homolog B-like [K10839]
* 118375069: uncharacterized protein LOC118375069 isoform X1 [K10840]
* 118377707: uncharacterized protein LOC118377707 [K10840]
* cetn4 (118378973): uncharacterized protein cetn4 [K10840]
* ercc6 (118369462): DNA excision repair protein ERCC-6 [K10841]
* mnat1 (118368235): CDK-activating kinase assembly factor MAT1 [K10842]
* 127918735: LOW QUALITY PROTEIN: general transcription and DNA repair factor IIH helicase subunit XPB-like [K10843; EC 5.6.2.4]
* 118397307: general transcription and DNA repair factor IIH helicase subunit XPD [K10844; EC 5.6.2.3]
* gtf2h5 (118387045): general transcription factor IIH subunit 5 [K10845]
* ercc5 (118382517): DNA excision repair protein ERCC-5 homolog [K10846]
* 118363019: DNA repair protein complementing XP-A cells homolog [K10847]
* 118395462: DNA repair protein complementing XP-A cells homolog [K10847]
* ercc4 (118402967): DNA repair endonuclease XPF [K10848; EC 3.1.-.-]
* ercc1 (118374012): DNA excision repair protein ERCC-1 [K10849]
* polr2m (118359552): DNA-directed RNA polymerase II subunit GRINL1A [K21987]
* uvssa (118376036): UV-stimulated scaffold protein A isoform X1 [K23720]
